Protein translocation > nucleus > nucleocytoplasmic transport > cargo receptor activities > import karyopherin (IMPA)
Triticum dicoccoides, MapMan bin assignment (PLAZA 5.0)

Identifier: 23.5.1.2.1
Parent bin: Protein translocation > nucleus > nucleocytoplasmic transport > cargo receptor activities

Genes assigned to this bin (7):
- LOC119267832 (importin subunit alpha-1a)
- LOC119275711 (importin subunit alpha-1a)
- LOC119326759 (importin subunit alpha-1b)
- LOC119353201 (importin subunit alpha-4-like)
- LOC119362319 (importin subunit alpha-4-like)
- TRIDC1BG018240
- TRIDC2BG078020
